# Curcumin Degradation (SMP0645430)

Organism: Neisseria subflava NJ9703
Category: Metabolite Pathway / Metabolic
Propagated by homology from SMP0001910

## Summary
Curcumin is metabolized by being reduced through a NADPH dependent curcumin reductase resulting in a dihydrocurcumin. This compound is then reduced again through a NADPH-dependent dihydrocurcumin reductase resulting in a tetrahydrocurcumin. It is not know yet how this compound enters E.coli

## Proteins
Pantothenate kinase

## Genes in the diagram
coaX

## Compounds and other labels in the diagram
Curcumin; Dihydrocurcumin; Hydrogen Ion; NADP; NADPH; Tetrahydrocurcumin